Organism: Mobilitalea sibirica. Proteins placed by automatic annotation (unreviewed entries).

Sub-pathway: L-tryptophan from chorismate
Step 1 of 5: anthranilate synthase (EC 4.1.3.27). Genes: trpE (I5677_12720, A0A8J7H3L9)
  chorismate + L-glutamine = anthranilate + pyruvate + L-glutamate + H(+) [RHEA:21732]
Step 2 of 5: anthranilate phosphoribosyltransferase (EC 2.4.2.18). Genes: trpD (I5677_12710, A0A8J7HC40), trpD (I5677_12685, A0A8J7KTU2)
  N-(5-phospho-beta-D-ribosyl)anthranilate + diphosphate = 5-phospho-alpha-D-ribose 1-diphosphate + anthranilate [RHEA:11768]
Step 3 of 5: phosphoribosylanthranilate isomerase (EC 5.3.1.24). Genes: trpF (I5677_12700, A0A8J7H090), trpF (I5677_12675, A0A8J7HE89)
  N-(5-phospho-beta-D-ribosyl)anthranilate = 1-(2-carboxyphenylamino)-1-deoxy-D-ribulose 5-phosphate [RHEA:21540]
Step 4 of 5: indole-3-glycerol-phosphate synthase (EC 4.1.1.48). Genes: I5677_12680 (A0A8J7HBC1), trpC (I5677_12705, A0A8J7KWU0)
  1-(2-carboxyphenylamino)-1-deoxy-D-ribulose 5-phosphate + H(+) = (1S,2R)-1-C-(indol-3-yl)glycerol 3-phosphate + CO2 + H2O [RHEA:23476]
Step 5 of 5: tryptophan synthase (EC 4.2.1.20). Genes: trpB (I5677_03385, A0A8J7HBF5), trpA (I5677_12690, A0A8J7HD80), trpB (I5677_12695, A0A8J7L338)
  (1S,2R)-1-C-(indol-3-yl)glycerol 3-phosphate + L-serine = D-glyceraldehyde 3-phosphate + L-tryptophan + H2O [RHEA:10532]

Pathway: L-tryptophan biosynthesis (amino-acid biosynthesis) in Mobilitalea sibirica.
